Organism: Marinitoga piezophila KA3. Proteins placed by automatic annotation (unreviewed entries).

Member: tRNA-guanosine(34) preQ1 transglycosylase (EC 2.4.2.29). Genes: tgt (Marpi_0172, H2J3I3)
  7-aminomethyl-7-carbaguanine + guanosine(34) in tRNA = 7-aminomethyl-7-carbaguanosine(34) in tRNA + guanine [RHEA:24104]
Member: S-adenosylmethionine:tRNA ribosyltransferase-isomerase (EC 2.4.99.17). Genes: queA (Marpi_0469, H2J4X7)
  7-aminomethyl-7-carbaguanosine(34) in tRNA + S-adenosyl-L-methionine = epoxyqueuosine(34) in tRNA + adenine + L-methionine + 2 H(+) [RHEA:32155]
Member: epoxyqueuosine reductase (EC 1.17.99.6). Genes: queH (Marpi_1950, H2J6P7)
  epoxyqueuosine(34) in tRNA + AH2 = queuosine(34) in tRNA + A + H2O [RHEA:32159]

Pathway: tRNA-queuosine biosynthesis (trna modification) in Marinitoga piezophila KA3.
